Effect of dasatinib on the BCR-ABL signaling pathway
Canis familiaris pathway, WikiPathways WP5493
This pathway was inferred from Homo sapiens pathway WP5493.gpml (WP5493_r141611) with a 96.0% conversion rate.
Classified as: altered growth factor signaling pathway; leukemia pathway

Effect of dasatinib on the BCR-ABL signaling pathway, showing phosphorylation sites that were found to be suppressed by Dasatinib are shown (Pan et al). Key signaling events in the three major MAPK cascades were suppressed, including the activation loop phosphorylation sites of p38α/β (MAPK11) and ERK1/2 (MAPK1/MAPK3). 
Based on fig 6 from https://pmc.ncbi.nlm.nih.gov/articles/PMC2816010/Phosphorylation site information is based on the left-side panel in the figure; not all sites could be verified in independent sources (e.g. PhosphositePlus).

Steps of the pathway (the order is not curated; it follows the arrows of the diagram):
1. BCL2 leads to Differentiation; Survival; Proliferation
2. GAB2 {S147 at Ser147} leads to (ARAF, BRAF, RAF1, KRAS, HRAS, NRAS)
3. (ARAF, BRAF, RAF1, KRAS, HRAS, NRAS) leads to MAPK pathway (SPAG1, MAPK3, MAP3K2 {S164 at Ser164}, RPS6KA1 {T365 at Thr365}, EIF4B {S93 at Ser93, T420 at Thr420}, MAPK11 {Y182 at Tyr182}, HSPB1 {S15 at Ser15}, HSPB2, ATF2 {T71 at Thr71, T69 at Thr69}, MEF2C {S258 at Ser258}, MAPK1 {Y187 at Tyr187, T185 at Thr185}, MAPK14)
4. CRKL leads to PIK3R1:PIK3CA complex
5. PIK3R1:PIK3CA complex leads to (AKT1, AKT2, AKT3)
6. (AKT1, AKT2, AKT3) leads to BCL2
7. DOK1 {S330 at Ser330} leads to [JAK-STAT signaling]
8. [JAK-STAT signaling] leads to Differentiation; Survival; Proliferation
9. ABL1 {Y644 at Tyr644} leads to [JAK-STAT signaling]
10. [JAK-STAT signaling] leads to Proliferation
11. SRC {Y426 at Tyr426} leads to (CRKL, PXN {S133 at Ser133, S137 at Ser137}, PTK2, BCAR1)

Also drawn, without a connecting line: BCL9 {S278 at Ser278}; BCLAF1 {S290 at Ser290, T257 at Thr257, S285 at Ser285, S268 at Ser268, S287 at Ser287}

Gene products (45): SPAG1, BCR, BCL9, PIK3R1, SOS1, MAPK3, ABL1, CRKL, PXN, GRB2, PIK3CA, VAV1, ARAF, BRAF, RAF1, KRAS, HRAS, NRAS, SHC1, SHC2, SHC3, SHC4, GAB2, BCL2, MAP3K2, AKT1, AKT2, AKT3, RPS6KA1, EIF4B, MAPK11, HSPB1, HSPB2, ATF2, CBL, CRK, PTK2, BCAR1, MEF2C, SRC, BCLAF1, MAPK1, INPP5D, DOK1, MAPK14

Linked pathways: JAK-STAT signaling
Diagram labels: Increased motility; Decreased adhesion
Notes on components:
- ARAF: OCR lexicon match: RAF
- BRAF: OCR lexicon match: RAF
- RAF1: OCR lexicon match: RAF
- KRAS: OCR lexicon match: RAS
- HRAS: OCR lexicon match: RAS
- NRAS: OCR lexicon match: RAS
- SHC1: OCR lexicon match: SHC
- SHC2 {Y428 at Tyr428}: OCR lexicon match: SHC
- SHC3: OCR lexicon match: SHC
- SHC4: OCR lexicon match: SHC
- GAB2 {S147 at Ser147}: OCR lexicon match: GAB2
- BCL2: OCR lexicon match: BCL2
- MAP3K2 {S164 at Ser164}: OCR lexicon match: MEKK2
- AKT1: OCR lexicon match: AKT
- AKT2: OCR lexicon match: AKT
- AKT3: OCR lexicon match: AKT
- RPS6KA1 {T365 at Thr365}: OCR lexicon match: RSK
- EIF4B {S93 at Ser93, T420 at Thr420}: OCR lexicon match: EIF4B
- HSPB1 {S15 at Ser15}: OCR lexicon match: HSP27
- HSPB2: OCR lexicon match: HSP27
- ATF2 {T71 at Thr71, T69 at Thr69}: OCR lexicon match: ATF2
- CBL: OCR lexicon match: CBL
- CRK: OCR lexicon match: CRK
- PTK2: OCR lexicon match: FAK
- BCAR1: OCR lexicon match: CAS
- MEF2C {S258 at Ser258}: OCR lexicon match: MEF2C
- SRC {Y426 at Tyr426}: OCR lexicon match: SRC
- BCLAF1 {S290 at Ser290, T257 at Thr257, S285 at Ser285, S268 at Ser268, S287 at Ser287}: OCR lexicon match: BCLAF1
References:
- Pan C et al. (2009) Global effects of kinase inhibitors on signaling networks revealed by quantitative phosphoproteomics. Mol Cell Proteomics. PMID 19651622